Gut microbiome atlas model msp_0316: Vitamin B6 metabolism
Organism: unclassified Parabacteroides (metagenomic species pangenome msp_0316)
7 reactions.
The model file names no subsystems; reactions are grouped by the subsystem or pathway that their identifiers have in BiGG, VMH, KEGG or MetaCyc, so a group may be only a fragment of its pathway.

1. ATP:pyridoxal 5'-phosphotransferase, EC 2.7.1.35
   ATP + Pyridoxal → ADP + Pyridoxal phosphate  (cytosol)

2. Pyridoxine:NADP+ 4-oxidoreductase, EC 1.1.1.65
   NADPH + H+ + Pyridoxal → NADP + Pyridoxol  (cytosol)

3. 4-phospho-D-erythronate:NAD+ 2-oxidoreductase, EC 1.1.1.290
   NAD + 4-Phosphoerythronate ⇌ NADH + H+ + 2-Oxo-3-hydroxy-4-phosphobutanoate  (cytosol)

4. O-Phospho-4-hydroxy-L-threonine:2-oxoglutarate aminotransferase, EC 2.6.1.52
   2-Oxoglutarate + 4-(Phosphonooxy)-threonine ⇌ L-Glutamate + 2-Oxo-3-hydroxy-4-phosphobutanoate  (cytosol)

5. O-Phospho-4-hydroxy-L-threonine phospho-lyase (adding water), EC 4.2.3.1
   H2O + 4-(Phosphonooxy)-threonine → Phosphate + H+ + 4-Hydroxy-L-threonine  (cytosol)

6. NAD-dependent threonine 4-phosphate dehydrogenase, EC 1.1.1.262
   NAD + 4-(Phosphonooxy)-threonine ⇌ NADH + H+ + 2-Amino-3-oxo-4-phosphonooxybutyrate  (cytosol)

7. rxn05116
   H+ + 2-Amino-3-oxo-4-phosphonooxybutyrate → CO2 + 3-Amino-2-oxopropyl phosphate  (cytosol)